GDP-L-fucose biosynthesis via de novo pathway in Bucco capensis

Class: Nucleotide-sugar biosynthesis. Proteins placed by automatic annotation (unreviewed entries).

Sub-pathway: GDP-L-fucose from GDP-alpha-D-mannose
Step 1 of 2: GDP-mannose 4,6-dehydratase (EC 4.2.1.47). Genes: Gmds (BUCCAP_R02780, A0A7K9HT51)
  GDP-alpha-D-mannose = GDP-4-dehydro-alpha-D-rhamnose + H2O [RHEA:23820]
Step 2 of 2: GDP-L-fucose synthase (EC 1.1.1.271). Genes: Tsta3 (BUCCAP_R05676, A0A7K9HYC8)
  GDP-beta-L-fucose + NADP(+) = GDP-4-dehydro-alpha-D-rhamnose + NADPH + H(+) [RHEA:18885]
